Unassigned in Ureibacillus thermosphaericus str Thermo BF
Subsystem of AGORA2 Ureibacillus thermosphaericus str Thermo BF, a genome-scale metabolic model of Ureibacillus thermosphaericus str Thermo BF, version 2.01. It holds 5 reactions and 3 genes.

1. Propanoate:CoA ligase (AMP-forming) irreversible
   ATP + H+ + Propionate → Propinol adenylate + Diphosphate  (cytosol)
   Genes: g.24961.CDS.830

2. Propinol Adenylate:Coa Ligase (AMP-Forming) Ec:6.2.1.17 Ec:6.2.1.1
   Propinol adenylate + CoA ⇌ AMP + H+ + Propanoyl-CoA  (cytosol)
   Genes: g.24961.CDS.830

3. ATP:(R)-Glycerate 3-Phosphotransferase Ec:2.7.1.31
   ATP + D-glycerate → 3-Phospho-D-glycerate + ADP + H+  (cytosol)
   Genes: g.24961.CDS.2222

4. Isocitrate:NADP+ Oxidoreductase (Decarboxylating) Ec:1.1.1.42
   Isocitrate + NADP+ ⇌ oxalatosuccinate(3-) + H+ + NADPH  (cytosol)
   Genes: g.24961.CDS.710

5. Oxalosuccinate:NADP+ Oxidoreductase (Decarboxylating) Ec:1.1.1.42
   oxalatosuccinate(3-) + H+ → 2-Oxoglutarate + CO2  (cytosol)
   Genes: g.24961.CDS.710